S-adenosylmethioninamine biosynthesis in Paenibacillus antarcticus

Class: Amine and polyamine biosynthesis. Proteins placed by automatic annotation (unreviewed entries).

Sub-pathway: S-adenosylmethioninamine from S-adenosyl-L-methionine
Step 1 of 1: adenosylmethionine decarboxylase (EC 4.1.1.50). Genes: speD (PBAT_12815, A0A168NGL3), speH (PBAT_00180, A0A168QR70)
  S-adenosyl-L-methionine + H(+) = S-adenosyl 3-(methylsulfanyl)propylamine + CO2 [RHEA:15981]
